L-histidine degradation into L-glutamate in Bradyrhizobium shewense

Class: Amino-acid degradation. Proteins placed by automatic annotation (unreviewed entries).

Sub-pathway: N-formimidoyl-L-glutamate from L-histidine
Step 1 of 3: histidine ammonia-lyase (EC 4.3.1.3). Genes: hutH (GA0061098_101420, A0A1C3XC39)
  L-histidine = trans-urocanate + NH4(+) [RHEA:21232]
Step 2 of 3: urocanate hydratase (EC 4.2.1.49). Genes: hutU (GA0061098_101419, A0A1C3XBZ4)
  4-imidazolone-5-propanoate = trans-urocanate + H2O [RHEA:13101]
Step 3 of 3: imidazolonepropionase (EC 3.5.2.7). Genes: hutI (GA0061098_101421, A0A1C3XCD3)
  4-imidazolone-5-propanoate + H2O = N-formimidoyl-L-glutamate [RHEA:23660]
